Organism: Pisum sativum
Source: MapMan bin assignment (PLAZA 5.0)

Genes assigned to this bin (1):
- Psat6g084200

MapMan bin: Vesicle trafficking > endocytic trafficking > Retromer-mediated protein recycling > regulatory factor (SNX1)
Identifier: 22.4.2.2
Parent bin: Vesicle trafficking > endocytic trafficking > Retromer-mediated protein recycling
